Organism: Natrinema saccharevitans. Proteins placed by automatic annotation (unreviewed entries).

Sub-pathway: L-serine from 3-phospho-D-glycerate
Step 1 of 3: phosphoglycerate dehydrogenase (EC 1.1.1.95). Genes: A6E15_16455 (A0A1S8B0T0)
  (2R)-3-phosphoglycerate + NAD(+) = 3-phosphooxypyruvate + NADH + H(+) [RHEA:12641]

Not placed at a step:
Other members. Genes: A6E15_16470 (A0A1S8B0X2)

Pathway: L-serine biosynthesis (amino-acid biosynthesis) in Natrinema saccharevitans.
